Organism: Candidatus Erwinia haradaeae. Proteins placed by automatic annotation (unreviewed entries).

Sub-pathway: heme O from protoheme
Step 1 of 1: heme o synthase (EC 2.5.1.141). Genes: cyoE (ERCIPSTX3056_549, A0A451DL60)
  heme b + (2E,6E)-farnesyl diphosphate + H2O = Fe(II)-heme o + diphosphate [RHEA:28070]

Pathway: heme O biosynthesis (porphyrin-containing compound metabolism) in Candidatus Erwinia haradaeae.
